Pathway: Tryptophan metabolism - Staphylococcus arlettae
KEGG pathway sarl00380
Organism: Staphylococcus arlettae (Prokaryotes > Bacteria > Bacilli > Staphylococcus)
Genes are placed on KEGG's reference pathway by orthology. The organism may not use every step.
Class: Metabolism > Amino acid metabolism

Reactions
* 3-Hydroxyanthranilate => Cinnavalininate. 2 3-Hydroxyanthranilate + 4 Oxygen <=> Cinnavalininate + 2 Superoxide + 2 Hydrogen peroxide + 2 H+ (R02670, EC 1.11.1.6). Catalysed by catalase: katA_1 (SAP2_15090), katA_2 (SAP2_24290).
* Indole-3-acetaldehyde => Indole-3-acetate. Indole-3-acetaldehyde + NAD+ + H2O <=> Indole-3-acetate + NADH + H+ (R02678, EC 1.2.1.3). Catalysed by aldehyde dehydrogenase (NAD+): SAP2_02920, SAP2_08280.
* 2-Oxoadipate => Glutaryl-CoA. 2-Oxoadipate + CoA + NAD+ <=> Glutaryl-CoA + CO2 + NADH + H+ (R01933, EC 1.2.1.-). Catalysed by dihydrolipoyl dehydrogenase: SAP2_13320, SAP2_17240; 2-oxoglutarate dehydrogenase E2 component (dihydrolipoamide succinyltransferase): odhB (SAP2_14200).
* Glutaryl-CoA => Crotonoyl-CoA. Glutaryl-CoA + Electron-transferring flavoprotein <=> Crotonoyl-CoA + Reduced electron-transferring flavoprotein + CO2 (R02488, EC 1.3.8.6). Catalysed by glutaryl-CoA dehydrogenase: SAP2_02770.
* Acetoacetyl-CoA => Acetyl-CoA. 2 Acetyl-CoA <=> CoA + Acetoacetyl-CoA (R00238, EC 2.3.1.9). Catalysed by acetyl-CoA C-acetyltransferase: SAP2_04470, vraB (SAP2_21920).
* 5-Hydroxyindoleacetaldehyde => 5-Hydroxyindoleacetate. 5-Hydroxyindoleacetaldehyde + NAD+ + H2O <=> 5-Hydroxyindoleacetate + H+ + NADH (R04903, EC 1.2.1.3). Catalysed by aldehyde dehydrogenase (NAD+): SAP2_02920, SAP2_08280.
